MapMan bin: Redox homeostasis > tocopherol biosynthesis > tocopherol cyclase (VTE1/TC)
Species: Lupinus albus
Database: MapMan bin assignment (PLAZA 5.0)
Identifier: 10.6.5
Parent bin: Redox homeostasis > tocopherol biosynthesis

Genes assigned to this bin (1):
- Lalb_Chr08g0243151
